Terpenoid backbone biosynthesis - Mangrovibacter phragmitis
KEGG pathway mphg00900
Organism: Mangrovibacter phragmitis (Prokaryotes > Bacteria > Enterobacteria > Mangrovibacter)
Derived from the reference map by orthology, which does not show that the pathway is active here.
Class: Metabolism > Metabolism of terpenoids and polyketides

Terpenoids, also known as isoprenoids, are a large class of natural products consisting of isoprene (C5) units. There are two biosynthetic pathways, the mevalonate pathway and the non-mevalonate pathway or the MEP/DOXP pathway, for the terpenoid building blocks: isopentenyl diphosphate (IPP) and dimethylallyl diphosphate (DMAPP). The action of prenyltransferases then generates higher-order building blocks: geranyl diphosphate (GPP), farsenyl diphosphate (FPP), and geranylgeranyl diphosphate (GGPP), which are the precursors of monoterpenoids (C10), sesquiterpenoids (C15), and diterpenoids (C20), respectively. Condensation of these building blocks gives rise to the precursors of sterols (C30) and carotenoids (C40). The MEP/DOXP pathway is absent in higher animals and fungi, but in green plants the MEP/DOXP and mevalonate pathways co-exist in separate cellular compartments. The MEP/DOXP pathway, operating in the plastids, is responsible for the formation of essential oil monoterpenes and linalyl acetate, some sesquiterpenes, diterpenes, and carotenoids and phytol. The mevalonate pathway, operating in the cytosol, gives rise to triterpenes, sterols, and most sesquiterpenes.

C5 isoprenoid biosynthesis, non-mevalonate pathway (module M00096, complete in this genome)
1) D-Glyceraldehyde 3-phosphate + Pyruvate <=> 1-Deoxy-D-xylulose 5-phosphate. Pyruvate + D-Glyceraldehyde 3-phosphate <=> 1-Deoxy-D-xylulose 5-phosphate + CO2 (R05636, EC 2.2.1.7). Catalysed by 1-deoxy-D-xylulose-5-phosphate synthase: dxs (MPHASIOC01_002703).
2) 1-Deoxy-D-xylulose 5-phosphate => 2-C-Methyl-D-erythritol 4-phosphate. 2-C-Methyl-D-erythritol 4-phosphate + NADP+ <=> 1-Deoxy-D-xylulose 5-phosphate + NADPH + H+ (R05688, EC 1.1.1.267). Catalysed by 1-deoxy-D-xylulose-5-phosphate reductoisomerase: ispC (MPHASIOC01_004445).
3) 2-C-Methyl-D-erythritol 4-phosphate => 4-(Cytidine 5'-diphospho)-2-C-methyl-D-erythritol. 2-C-Methyl-D-erythritol 4-phosphate + CTP <=> 4-(Cytidine 5'-diphospho)-2-C-methyl-D-erythritol + Diphosphate (R05633, EC 2.7.7.60). Catalysed by 2-C-methyl-D-erythritol 4-phosphate cytidylyltransferase: ispD (MPHASIOC01_003179).
4) 4-(Cytidine 5'-diphospho)-2-C-methyl-D-erythritol => 2-Phospho-4-(cytidine 5'-diphospho)-2-C-methyl-D-erythritol. 4-(Cytidine 5'-diphospho)-2-C-methyl-D-erythritol + ATP <=> 2-Phospho-4-(cytidine 5'-diphospho)-2-C-methyl-D-erythritol + ADP (R05634, EC 2.7.1.148). Catalysed by 4-diphosphocytidyl-2-C-methyl-D-erythritol kinase: ispE (MPHASIOC01_001446).
5) 2-Phospho-4-(cytidine 5'-diphospho)-2-C-methyl-D-erythritol => 2-C-Methyl-D-erythritol 2,4-cyclodiphosphate. 2-Phospho-4-(cytidine 5'-diphospho)-2-C-methyl-D-erythritol <=> 2-C-Methyl-D-erythritol 2,4-cyclodiphosphate + CMP (R05637, EC 4.6.1.12). Catalysed by 2-C-methyl-D-erythritol 2,4-cyclodiphosphate synthase: ispF (MPHASIOC01_003178).
6) 2-C-Methyl-D-erythritol 2,4-cyclodiphosphate => 1-Hydroxy-2-methyl-2-butenyl 4-diphosphate. 2-C-Methyl-D-erythritol 2,4-cyclodiphosphate + 2 Reduced ferredoxin <=> 1-Hydroxy-2-methyl-2-butenyl 4-diphosphate + H2O + 2 Oxidized ferredoxin (R08689, EC 1.17.7.1). Catalysed by (E)-4-hydroxy-3-methylbut-2-enyl-diphosphate synthase: ispG (MPHASIOC01_002812). Alternatively: 1-Hydroxy-2-methyl-2-butenyl 4-diphosphate + H2O + Oxidized flavodoxin <=> 2-C-Methyl-D-erythritol 2,4-cyclodiphosphate + Reduced flavodoxin (R10859, EC 1.17.7.3). Catalysed by (E)-4-hydroxy-3-methylbut-2-enyl-diphosphate synthase: ispG.
7) 1-Hydroxy-2-methyl-2-butenyl 4-diphosphate => Isopentenyl diphosphate. 1-Hydroxy-2-methyl-2-butenyl 4-diphosphate + 2 Reduced ferredoxin + 2 H+ <=> Isopentenyl diphosphate + 2 Oxidized ferredoxin + H2O (R05884, EC 1.17.7.4). Catalysed by 4-hydroxy-3-methylbut-2-en-1-yl diphosphate reductase: ispH (MPHASIOC01_004563).
8) Isopentenyl diphosphate <=> Dimethylallyl diphosphate (R01123, EC 5.3.3.2). Catalysed by isopentenyl-diphosphate Delta-isomerase: idi (MPHASIOC01_005427).

C10-C20 isoprenoid biosynthesis, bacteria (module M00364, complete in this genome)
1) Dimethylallyl diphosphate + Isopentenyl diphosphate => Geranyl diphosphate. Dimethylallyl diphosphate + Isopentenyl diphosphate <=> Diphosphate + Geranyl diphosphate (R01658, EC 2.5.1.1). Catalysed by farnesyl diphosphate synthase: ispA (MPHASIOC01_002702).
2) Geranyl diphosphate + Isopentenyl diphosphate => trans,trans-Farnesyl diphosphate. Geranyl diphosphate + Isopentenyl diphosphate <=> Diphosphate + trans,trans-Farnesyl diphosphate (R02003, EC 2.5.1.10). Catalysed by farnesyl diphosphate synthase: ispA.
3) trans,trans-Farnesyl diphosphate + Isopentenyl diphosphate => Geranylgeranyl diphosphate. Reaction R02061. No gene is listed for this step.

Further reactions
Acetyl-CoA <=> Acetoacetyl-CoA. 2 Acetyl-CoA <=> CoA + Acetoacetyl-CoA (R00238, EC 2.3.1.9). Catalysed by acetyl-CoA C-acetyltransferase: MPHASIOC01_003263.
trans-Anhydromevalonate 5-phosphate => Isopentenyl phosphate. trans-Anhydromevalonate 5-phosphate <=> Isopentenyl phosphate + CO2 (R12895, EC 4.1.1.126). Catalysed by flavin prenyltransferase: MPHASIOC01_005425.
1-Hydroxy-2-methyl-2-butenyl 4-diphosphate => Dimethylallyl diphosphate. Dimethylallyl diphosphate + 2 Oxidized ferredoxin + H2O <=> 1-Hydroxy-2-methyl-2-butenyl 4-diphosphate + 2 Reduced ferredoxin + 2 H+ (R08210, EC 1.17.7.4). Catalysed by 4-hydroxy-3-methylbut-2-en-1-yl diphosphate reductase: ispH.
trans,trans-Farnesyl diphosphate => di-trans,poly-cis-Undecaprenyl diphosphate. trans,trans-Farnesyl diphosphate + 8 Isopentenyl diphosphate <=> di-trans,poly-cis-Undecaprenyl diphosphate + 8 Diphosphate (R06447, EC 2.5.1.31). Catalysed by undecaprenyl diphosphate synthase: ispU (MPHASIOC01_004444).
trans,trans-Farnesyl diphosphate => all-trans-Octaprenyl diphosphate. trans,trans-Farnesyl diphosphate + 5 Isopentenyl diphosphate <=> all-trans-Octaprenyl diphosphate + 5 Diphosphate (R09248, EC 2.5.1.90). Catalysed by octaprenyl-diphosphate synthase: ispB (MPHASIOC01_003689).

Modules complete in this genome
C10-C20 isoprenoid biosynthesis, bacteria (M00364)
C5 isoprenoid biosynthesis, non-mevalonate pathway (M00096)
